matairesinol biosynthesis

Organism: Arabidopsis thaliana
Source: AraCyc 15.0
This pathway was predicted computationally in this organism.

Identifier: PWY-5466
Pathway class: Lignan Biosynthesis
Linked pathways: (+)-pinoresinol -> sesamin biosynthesis; coniferyl alcohol -> phenylpropanoid biosynthesis
Evidence: computational

Summary:
Supporting evidence for this pathway in Arabidopsis thaliana col: Enzyme(s) that catalyzes one or more of the key reactions in this pathway were predicted in Arabidopsis thaliana col. 

Summary from MetaCyc:

General Background

Lignans are a group of dimeric and/or oligomeric plant natural compounds of phenylpropanoid origin. They represent a structurally highly diverse compound class that is characterized by a 8,8'-linkage found in the C6-C3 dimers of coniferyl alcohol or other cinnamoyl alcohols although other interunit linkages (e.g. 8-5', 8-O-4) may also occur.

Lignans and lignins are biosynthesized in two major branches which descend from the phenylpropanoid pathway. During the conquest of land this pathway has been substantially advanced with consequences for derivative biosyntheses such as for lignins/lignans, hydrolyzable and condensed tannins and flavonoids. Lignans are widespread among the plant kingdom but have not been found in aquatic plants such as algae indicating their crucial contribution to adaptation and fitness of terrestrial plants [PMID 11423139]. The structural biopolymers lignins and lignans accomplish different tasks in plants, lignins are involved in structural support and lignans have been attributed to protection and defense as their primary physiological functions. Taken together lignins and lignans count for about 30% of carbon in vascular plants. 

Beside their recognized functions as defense compounds in plants some lignans have attracted the attention of scientists because of their application in medicine and human health. Lignans possess most effective health protective and curative properties and have been employed as antioxidants [PMID 14995053], anti-carcinogenic agents [PMID 10800470] [PMID 16311631] and phytoestrogens [PMID 15377220].

Lignans can be subdivided into several structural subfamilies. The matairesinol pathway is an excellent example for a pathway that not only contains several types of lignans but also gives rise to other lignan subfamilies. (+)-pinoresinol (a furofuran) is sequentially converted to (+)-lariciresinol (a benzylaryltetrahydrofuran), (-)-secoisolariciresinol (a dibenzylbutane) and (-)-matairesinol (a dibenzylbutyrolactone) which is an intermediate in the biosynthetic route towards podophyllotoxin (an aryltetrahydronaphthalene) (compare 6-methoxypodophyllotoxin biosynthesis).

About This Pathway

The pathway begins with the formation of coniferyl alcohol radical from coniferyl alcohol. Whether EC 1.11.1.7, or EC 1.10.3.2, function in the oxidation of monolignols to radicals has been under active evaluation for many years [PMID 13657039, 17812228, 9914531]. Both peroxidases and laccases were shown to catalyze the oxidation of coniferyl alcohol to a radical in vitro [PMID 16027971, 25626739]. 

The next step involves the stereo-specific coupling of two phenoxy radicals to form dimers. Most lignans are optically active as a result of specific regio- and stereo specificity in the coupling process. Interestingly, the proteins responsible for the linkages are not enzymes. These proteins, which were named 'dirigent proteins' (DP) serve only to bind and orientate the coniferyl alcohol-derived free radicals [PMID 10859176, 16023845, 8994027]. It could be demonstrated that dirigent proteins form a multigene family in plants [PMID 12359517], and their function is not limited to the formation of lignans but also includes other biosyntheses of various phenolics employing corresponding radicals.

The next step in the pathway is catalyzed by two distinct enzyme classes of pinoresinol/lariciresinol reductases (PLR). These bifunctional enzymes are stereospecific and catalyze the enantioselective reduction of either (+)-pinoresinol and (+)-lariciresinol towards (-)-secoisolaricinol (as discovered in Forsythia) [PMID 8910615] or (-)-pinoresinol and (-)-lariciresinol, forming (+)-secoisolaricinol, as demonstrated in western red cedar [PMID 9872995]. Similar enantiospecific enzymes have also been found in different species of the same genus [PMID 15949826].

Another bifunctional enzyme, EC 1.1.1.331 (SDH) affords the formation of (-)-matairesinol [PMID 2037574] via a stable lactol intermediate [PMID 11278426].

Reactions in order:
1. 2 coniferyl alcohol + hydrogen peroxide => 2 coniferyl alcohol radical + 2 H2O (EC 1.11.1.7; RXN-17352)
   no enzyme is linked to this step in the database
2. 4 coniferyl alcohol + oxygen => 4 coniferyl alcohol radical + 2 H2O (EC 1.10.3.2; RXN-17351)
   no enzyme is linked to this step in the database
3. 2 coniferyl alcohol radical => (+)-pinoresinol (EC 1.10.3.-; RXN-8677)
   no enzyme is linked to this step in the database
   follows step 1
4. H+ + (+)-pinoresinol + NADPH => (+)-lariciresinol + NADP+ (EC 1.23.1.1; RXN-8678)
   enzyme: (+)-pinoresinol reductase, encoded by AT1G32100.1; evidence: computational
5. (+)-lariciresinol + NADPH + H+ => (-)-secoisolariciresinol + NADP+ (EC 1.23.1.2; RXN-8679)
   no enzyme is linked to this step in the database
6. (-)-secoisolariciresinol + NAD+ => H+ + (3R,4R)-3,4-bis(4-hydroxy-3-methoxybenzyl)tetrahydro-2-furanol + NADH (EC 1.1.1; RXN-8680)
   no enzyme is linked to this step in the database
7. (3R,4R)-3,4-bis(4-hydroxy-3-methoxybenzyl)tetrahydro-2-furanol + NAD+ => H+ + (-)-matairesinol + NADH (EC 1.1.1.-; RXN-8681)
   no enzyme is linked to this step in the database
8. 2 coniferyl alcohol radical => (-)-pinoresinol (RXN-17353)
   no enzyme is linked to this step in the database
   follows step 2, 1
9. (-)-pinoresinol + NADPH + H+ => (-)-lariciresinol + NADP+ (EC 1.23.1.3; RXN-8683)
   enzyme: (-)-pinoresinol reductase, encoded by AT4G13660.1, AT1G32100.1; evidence: computational
10. (-)-lariciresinol + NADPH + H+ => (+)-secoisolariciresinol + NADP+ (EC 1.23.1.4; RXN-8684)
   no enzyme is linked to this step in the database

Genes (2): PRR1, PRR2
